# AA68G00018 targets

Organism: Aethionema arabicum
Source: PlantRegMap
Method: promoter scan with the factor's binding motif, no further support

Genes with the motif in their promoter (214):
AA102G00174, AA102G00176, AA102G00207, AA105G00014, AA10G00016, AA10G00231, AA10G00232, AA10G00274, AA10G00491, AA111G00012, AA114G00003, AA115G00003, AA11G00015, AA11G00052, AA125G00011, AA12G00006, AA12G00009, AA12G00171, AA131G00008, AA131G00049, AA134G00005, AA134G00007, AA13G00069, AA13G00135, AA142G00002,
AA14G00103, AA15G00021, AA15G00267, AA15G00297, AA168G00019, AA168G00027, AA16G00016, AA16G00093, AA178G00002, AA17G00055, AA17G00056, AA17G00096, AA180G00003, AA1938G00001, AA1976G00001, AA19G00005, AA19G00174, AA19G00327, AA19G00472, AA1G00099, AA1G00100, AA1G00164, AA2070G00001, AA207G00006, AA20G00033,
AA21G00006, AA21G00206, AA21G00468, AA21G00566, AA21G00567, AA2286G00001, AA22G00114, AA2350G00001, AA26G00040, AA26G00136, AA26G00534, AA26G00656, AA283G00008, AA29G00090, AA29G00131, AA29G00132, AA29G00147, AA2G00033, AA2G00052, AA303G00008, AA30G00046, AA30G00078, AA30G00080, AA30G00096, AA30G00376,
AA31G00053, AA31G00138, AA31G00174, AA31G00260, AA31G00333, AA31G00340, AA31G00348, AA31G00411, AA31G00452, AA31G00587, AA31G00619, AA31G00862, AA32G00187, AA32G00283, AA32G00376, AA32G00520, AA32G00837, AA32G01039, AA32G01054, AA32G01122, AA32G01216, AA33G00011, AA33G00047, AA33G00086, AA33G00123,
AA33G00149, AA33G00252, AA33G00253, AA33G00304, AA362G00003, AA39G00129, AA39G00183, AA39G00280, AA39G00379, AA39G00730, AA39G00806, AA3G00018, AA3G00027, AA3G00170, AA3G00252, AA3G00253, AA3G00282, AA40G00267, AA40G00321, AA40G00326, AA40G00374, AA40G00510, AA40G00668, AA420G00002, AA42G00035,
AA42G00059, AA43G00038, AA44G00212, AA44G00253, AA44G00333, AA44G00550, AA44G00656, AA44G00730, AA454G00004, AA46G00085, AA46G00118, AA47G00035, AA4G00055, AA4G00138, AA4G00176, AA4G00180, AA4G00196, AA4G00292, AA50G00011, AA512G00002, AA51G00001, AA51G00008, AA51G00012, AA538G00002, AA53G00217,
AA53G00283, AA53G00352, AA53G00660, AA53G00779, AA53G01091, AA53G01092, AA53G01207, AA53G01208, AA53G01210, AA53G01285, AA53G01401, AA53G01402, AA54G00145, AA54G00173, AA55G00014, AA56G00061, AA57G00207, AA57G00353, AA57G00445, AA57G00472, AA5G00099, AA5G00125, AA5G00133, AA5G00243, AA60G00196,
AA61G00269, AA61G00558, AA61G00689, AA63G00015, AA63G00046, AA65G00083, AA65G00156, AA65G00236, AA67G00028, AA69G00036, AA6G00094, AA6G00253, AA6G00302, AA6G00304, AA6G00307, AA6G00316, AA6G00325, AA72G00022, AA74G00009, AA75G00031, AA77G00034, AA78G00012, AA81G00018, AA81G00062, AA85G00011,
AA87G00140, AA87G00227, AA87G00247, AA8G00159, AA90G00003, AA90G00023, AA93G00037, AA93G00230, AA93G00251, AA96G00016, AA96G00094, AA97G00012, AA98G00007, AA9G00078
